Organism: Kocuria rhizophila DC2201, genome GCF_000010285.1 (Actinomycetota); 4 of 10 orthologous groups of one pathway present.

- AcoB, Pyruvate/2-oxoglutarate/acetoin dehydrogenase complex, dehydrogenase (E1) component, beta subunit (COG0022; EC 1.2.4.1): KRH_RS01660 (WP_012397419.1, 324 aa), KRH_RS10525 (WP_012399194.1, 336 aa)
  N(6)-[(R)-lipoyl]-L-lysyl-[protein] + pyruvate + H(+) = N(6)-[(R)-S(8)-acetyldihydrolipoyl]-L-lysyl-[protein] + CO2
- AceF, Pyruvate/2-oxoglutarate dehydrogenase complex, dihydrolipoamide acyltransferase (E2) component (COG0508; EC 2.3.1.12): KRH_RS01665 (WP_012397420.1, 525 aa), KRH_RS04565 (WP_012398013.1, 1274 aa), KRH_RS07065 (WP_012398510.1, 741 aa), KRH_RS10530 (WP_012399195.1, 514 aa)
  N(6)-[(R)-dihydrolipoyl]-L-lysyl-[protein] + acetyl-CoA = N(6)-[(R)-S(8)-acetyldihydrolipoyl]-L-lysyl-[protein] + CoA
- AcoA, TPP-dependent pyruvate or acetoin dehydrogenase subunit alpha (COG1071; EC 1.2.4.1): KRH_RS01655 (WP_226905780.1, 393 aa), KRH_RS10520 (WP_012399193.1, 400 aa)
  N(6)-[(R)-lipoyl]-L-lysyl-[protein] + pyruvate + H(+) = N(6)-[(R)-S(8)-acetyldihydrolipoyl]-L-lysyl-[protein] + CO2
- AceE, Pyruvate dehydrogenase complex, dehydrogenase (E1) component (COG2609; EC 1.2.4.1): KRH_RS05255 (WP_012398149.1, 912 aa)
  N(6)-[(R)-lipoyl]-L-lysyl-[protein] + pyruvate + H(+) = N(6)-[(R)-S(8)-acetyldihydrolipoyl]-L-lysyl-[protein] + CO2
Not found in this genome: PorA (COG0674), PorB (COG1013), PorG (COG1014), PorD (COG1144), PflD (COG1882), PDC1 (COG3961)

Pathway or system: Pyruvate oxidation.
